A KEGG organism pathway
Organism: Paracoccus jeotgali (Prokaryotes > Bacteria > Alphaproteobacteria > Paracoccus)
Genes are placed on KEGG's reference pathway by orthology. The organism may not use every step.

Genes:
* CYR75_09945: flagellar hook-basal body protein FliE [K02408]
* fliF (CYR75_11315): flagellar M-ring protein FliF [K02409]
* CYR75_08975: flagellar motor switch protein FliG [K02410]
* fliI (CYR75_09960): flagellum-specific ATP synthase FliI [K02412; EC 7.4.2.8]
* CYR75_11995: hypothetical protein [K02414]
* CYR75_11310: flagellar basal body protein FliL [K02415]
* CYR75_09915: hypothetical protein [K02415]
* CYR75_10505: hypothetical protein [K02416]
* CYR75_11325: hypothetical protein [K02417]
* CYR75_11330: flagellar biosynthetic protein FliP [K02419]
* CYR75_09940: flagellar biosynthetic protein FliQ [K02420]
* CYR75_11280: type III secretion protein [K02421]
* CYR75_11285: flagellar biosynthesis protein FlhA [K02400]
* CYR75_11275: flagellar biosynthesis protein FlhB [K02401]
* flgA (CYR75_09925): flagella basal body P-ring formation protein FlgA [K02386]
* flgB (CYR75_09955): flagellar basal body rod protein FlgB [K02387]
* CYR75_09950: flagellar basal body rod protein FlgC [K02388]
* CYR75_12000: flagellar basal body rod modification protein [K02389]
* CYR75_12625: flagellar biosynthesis protein FlgE [K02390]
* flgF (CYR75_09935): flagellar basal-body rod protein FlgF [K02391]
* flgG (CYR75_09930): flagellar basal-body rod protein FlgG [K02392]
* CYR75_09920: flagellar basal body L-ring protein [K02393]
* flgI (CYR75_12610): flagellar biosynthesis protein FlgA [K02394]
* CYR75_11990: hypothetical protein [K02395]
* CYR75_12620: flagellar hook-associated protein FlgK [K02396]
* CYR75_12615: hypothetical protein [K02397]
* CYR75_11980: flagellin [K02406]
* motA (CYR75_11295): flagellar motor stator protein MotA [K02556]
* CYR75_05925: flagellar motor protein MotB [K02557]
* CYR75_12630: chemotaxis protein MotB [K02557]
* CYR75_07485: RNA polymerase sigma factor RpoD [K03086]
* rpoN (CYR75_00535): RNA polymerase sigma-54 factor [K03092]

Name of this pathway: Flagellar assembly - Paracoccus jeotgali
KEGG pathway paru02040
Class: Cellular Processes > Cell motility
